Pyrimidine synthesis in Victivallis vadensis DSM 14823
Subsystem of AGORA2 Victivallis vadensis DSM 14823, a genome-scale metabolic model of Victivallis vadensis DSM 14823, version 2.01. It holds 10 reactions and 15 genes.

1. Carbamoyl-Phosphate Synthase (Glutamine-Hydrolysing) (CBPS), EC 6.3.5.5
   2 ATP + L-glutamine + Water + Bicarbonate → 2 ADP + Carbamoyl phosphate + L-glutamate + 2 proton + hydrogenphosphate  (cytosol)
   Genes: (Victivallis_vadensis_DSM_14823__.RAST.CDS.2001 or Victivallis_vadensis_DSM_14823__.RAST.CDS.868) and Victivallis_vadensis_DSM_14823__.RAST.CDS.866
   Rhea 18636; KEGG R00575; MetaNetX MNXR96485

2. aspartate carbamoyltransferase (ASPCT), EC 2.1.3.2
   L-aspartate + Carbamoyl phosphate → N-Carbamoyl-L-aspartate + proton + hydrogenphosphate  (cytosol)
   Genes: Victivallis_vadensis_DSM_14823__.RAST.CDS.675
   Rhea 20016; KEGG R01397; MetaNetX MNXR96080

3. Dihydroorotase (DHORTS), EC 3.5.2.3
   (S)-dihydroorotate + Water ⇌ N-Carbamoyl-L-aspartate + proton  (cytosol)
   Genes: Victivallis_vadensis_DSM_14823__.RAST.CDS.674
   Rhea 24299; KEGG R01993; MetaNetX MNXR97428

4. CTP Synthase (Glutamine) (CTPS2), EC 6.3.4.2
   ATP + L-glutamine + Water + UTP → ADP + CTP + L-glutamate + 2 proton + hydrogenphosphate  (cytosol)
   Genes: Victivallis_vadensis_DSM_14823__.RAST.CDS.867
   Rhea 26429; KEGG R00573; MetaNetX MNXR96945

5. dihydoorotic acid dehydrogenase (quinone8) (DHORD2), EC 1.3.5.2
   (S)-dihydroorotate + Ubiquinone-8 → Orotate + Ubiquinol-8  (cytosol)
   Genes: Victivallis_vadensis_DSM_14823__.RAST.CDS.1665 and Victivallis_vadensis_DSM_14823__.RAST.CDS.1664
   MetaNetX MNXR68704

6. Orotidine-5-phosphate pyrophosphate phosphoribosyltransferase (OROTPT), EC 2.4.2.10
   Orotate + 5-Phospho-alpha-D-ribose 1-diphosphate → Orotidine 5-phosphate + Diphosphate  (cytosol)
   Genes: Victivallis_vadensis_DSM_14823__.RAST.CDS.1134
   MetaNetX MNXR69599

7. Orotidine-5-Phosphate Decarboxylase (OMPDC), EC 4.1.1.23
   proton + Orotidine 5-phosphate → Carbon dioxide + UMP  (cytosol)
   Genes: Victivallis_vadensis_DSM_14823__.RAST.CDS.2479
   Rhea 11599; KEGG R00965; MetaNetX MNXR102190

8. dihydroorotic acid (menaquinone-8) (DHORD5), EC 1.3.5.2
   (S)-dihydroorotate + Menaquinone 8 → Menaquinol 8 + Orotate  (cytosol)
   Genes: Victivallis_vadensis_DSM_14823__.RAST.CDS.1665 and Victivallis_vadensis_DSM_14823__.RAST.CDS.1664
   MetaNetX MNXR26702

9. thymidine kinase GTPThymidine (TMDK2), EC 2.7.1.21
   GTP + Thymidine → dTMP + GDP + proton  (cytosol)

10. yUMP synthetase (YUMPS), EC 4.2.1.70
   alpha-D-Ribose 5-phosphate + uracil ⇌ Water + Pseudouridine 5-phosphate  (cytosol)
   Genes: (Victivallis_vadensis_DSM_14823__.RAST.CDS.94 and Victivallis_vadensis_DSM_14823__.RAST.CDS.143) or unknown genes and (Victivallis_vadensis_DSM_14823__.RAST.CDS.784 or Victivallis_vadensis_DSM_14823__.RAST.CDS.3342) and Victivallis_vadensis_DSM_14823__.RAST.CDS.741)
   MetaNetX MNXR70083

Genes: Victivallis_vadensis_DSM_14823__.RAST.CDS.675, Victivallis_vadensis_DSM_14823__.RAST.CDS.2001, Victivallis_vadensis_DSM_14823__.RAST.CDS.868, Victivallis_vadensis_DSM_14823__.RAST.CDS.866, Victivallis_vadensis_DSM_14823__.RAST.CDS.867, Victivallis_vadensis_DSM_14823__.RAST.CDS.1665, Victivallis_vadensis_DSM_14823__.RAST.CDS.1664, Victivallis_vadensis_DSM_14823__.RAST.CDS.674, Victivallis_vadensis_DSM_14823__.RAST.CDS.2479, Victivallis_vadensis_DSM_14823__.RAST.CDS.1134, Victivallis_vadensis_DSM_14823__.RAST.CDS.94, Victivallis_vadensis_DSM_14823__.RAST.CDS.143, Victivallis_vadensis_DSM_14823__.RAST.CDS.784, Victivallis_vadensis_DSM_14823__.RAST.CDS.3342, Victivallis_vadensis_DSM_14823__.RAST.CDS.741